L-valine biosynthesis in Fusarium mexicanum

Class: Amino-acid biosynthesis. Proteins placed by automatic annotation (unreviewed entries).

Sub-pathway: L-valine from pyruvate
Step 1 of 4: acetolactate synthase (EC 2.2.1.6). Genes: FMEXI_3006 (A0A8H5JDB4)
  2 pyruvate + H(+) = (2S)-2-acetolactate + CO2 [RHEA:25249]
Step 2 of 4: ketol-acid reductoisomerase (NADP(+)) (EC 1.1.1.86); ketol-acid reductoisomerase [NAD(P)(+)] (EC 1.1.1.383). Genes: FMEXI_10900 (A0A8H5IG27)
  (2R)-2,3-dihydroxy-3-methylbutanoate + NADP(+) = (2S)-2-acetolactate + NADPH + H(+) [RHEA:22068]
  (2R,3R)-2,3-dihydroxy-3-methylpentanoate + NADP(+) = (S)-2-ethyl-2-hydroxy-3-oxobutanoate + NADPH + H(+) [RHEA:13493]
Step 3 of 4: dihydroxy-acid dehydratase (EC 4.2.1.9). Genes: FMEXI_8702 (A0A8H5MSL6)
  (2R)-2,3-dihydroxy-3-methylbutanoate = 3-methyl-2-oxobutanoate + H2O [RHEA:24809]
  (2R,3R)-2,3-dihydroxy-3-methylpentanoate = (S)-3-methyl-2-oxopentanoate + H2O [RHEA:27694]
Step 3 of 4: dihydroxy-acid dehydratase (EC 4.2.1.9). Genes: FMEXI_6145 (A0A8H5IZV0)
  (2R,3R)-2,3-dihydroxy-3-methylpentanoate = (S)-3-methyl-2-oxopentanoate + H2O [RHEA:27694]
  (2R)-2,3-dihydroxy-3-methylbutanoate = 3-methyl-2-oxobutanoate + H2O [RHEA:24809]

Not placed at a step:
Other members. Genes: FMEXI_11815 (A0A8H5MMT6)
